# DNA replication - Desulfurococcus amylolyticus 1221n
KEGG pathway dka03030
Organism: Desulfurococcus amylolyticus 1221n (Prokaryotes > Archaea > Thermoproteota > Desulfurococcus)
Derived from the reference map by orthology, which does not show that the pathway is active here.
Class: Genetic Information Processing > Replication and repair

[Genes]
DKAM_1292: DNA primase [K02316; EC 2.7.7.101]
DKAM_0016: Ribonuclease HII [K03470; EC 3.1.26.4]
DKAM_1295: DNA polymerase [K02319; EC 2.7.7.7]
DKAM_1314: DNA polymerase [K02319; EC 2.7.7.7]
DKAM_0687: MCM family protein [K10726; EC 5.6.2.3]
DKAM_1420: Probable DNA primase small subunit [K02683; EC 2.7.7.102]
DKAM_0898: DNA primase, large subunit [K18882]
DKAM_0325: DNA polymerase sliding clamp A [K04802]
DKAM_1184: DNA polymerase sliding clamp B1 [K04802]
DKAM_1419: DNA polymerase sliding clamp subunit B2 (PCNA - like protein) [K04802]
DKAM_0689: replication factor C small subunit [K04801]
DKAM_0690: replication factor C large subunit [K04800]
DKAM_1068: Flap structure-specific endonuclease [K04799; EC 3.1.-.-]
DKAM_0279: ATP-dependent DNA ligase [K10747; EC 6.5.1.1, 6.5.1.6, 6.5.1.7]
